DTDP-L-rhamnose biosynthesis in Heliorestis acidaminivorans

Class: Carbohydrate biosynthesis. Proteins placed by automatic annotation (unreviewed entries).

Other members. Genes: rfbD (F9B85_12310, A0A6I0EWQ1)
